Virion - Ebolavirus, Lyssavirus and Morbillivirus - Drosophila melanogaster (fruit fly)
KEGG pathway dme03265
Organism: Drosophila melanogaster (fruit fly) (Eukaryotes > Animals > Insects > Diptera)
Derived from the reference map by orthology, which does not show that the pathway is active here.
Class: Genetic Information Processing > Information processing in viruses

[Genes]
- Npc1b (Dmel_CG12092): Niemann-Pick type C-1b [K12385]
- Fas2 (Dmel_CG3665): fasciclin 2, isoform A [K06491]
- Npc1a (Dmel_CG5722): Niemann-Pick type C-1a, isoform B [K12385]
